CDP-diacylglycerol biosynthesis in Metarhizium album ARSEF 1941

Class: Phospholipid metabolism. Proteins placed by automatic annotation (unreviewed entries).

Sub-pathway: CDP-diacylglycerol from sn-glycerol 3-phosphate
Step 3 of 3: phosphatidate cytidylyltransferase (EC 2.7.7.41). Genes: MAM_03081 (A0A0B2WZC0)
  a 1,2-diacyl-sn-glycero-3-phosphate + CTP + H(+) = a CDP-1,2-diacyl-sn-glycerol + diphosphate [RHEA:16229]

Not placed at a step:
Other members. Genes: MAM_03535 (A0A0B2WQS2)
